Proline degradation in Leucobacter triazinivorans JW-1

Genome GCF_004208635.1 (Actinomycetota); 2 of 2 orthologous groups present.

- AdhE, Succinate-semialdehyde dehydrogenase (COG1012; EC 1.2.1.16): EVS81_RS01805 (WP_130108871.1, 482 aa), EVS81_RS03275 (WP_130109116.1, 485 aa), EVS81_RS03560 (WP_130109167.1, 506 aa), EVS81_RS04905 (WP_130109391.1, 491 aa), EVS81_RS04945 (WP_130109399.1, 456 aa), EVS81_RS05725 (WP_130109537.1, 496 aa), EVS81_RS05805 (WP_240739988.1, 480 aa), EVS81_RS08175 (WP_130109945.1, 1232 aa), EVS81_RS08490 (WP_130110002.1, 458 aa), EVS81_RS09130 (WP_130110113.1, 506 aa), EVS81_RS09200 (WP_130110125.1, 503 aa), EVS81_RS09275 (WP_130110140.1, 484 aa), EVS81_RS10770 (WP_130110385.1, 467 aa), EVS81_RS11115 (WP_130110445.1, 496 aa), EVS81_RS11315 (WP_130110483.1, 494 aa), EVS81_RS11555 (WP_130110522.1, 1189 aa), EVS81_RS11830 (WP_130110569.1, 466 aa), EVS81_RS13555 (WP_130110833.1, 498 aa), EVS81_RS13610 (WP_130110843.1, 470 aa), EVS81_RS13885 (WP_130110893.1, 451 aa), EVS81_RS14465 (WP_130110996.1, 507 aa), EVS81_RS15345 (WP_130111129.1, 489 aa)
- PutA, Proline dehydrogenase (COG0506; EC 1.5.5.2): EVS81_RS11555 (WP_130110522.1, 1189 aa)
